Thiamine diphosphate biosynthesis in Ruegeria pomeroyi DSS-3

Class: Cofactor biosynthesis. Proteins placed by automatic annotation (unreviewed entries).

Sub-pathway: thiamine phosphate from 4-amino-2-methyl-5-diphosphomethylpyrimidine and 4-methyl-5-(2-phosphoethyl)-thiazole
Step 1 of 1: thiamine phosphate synthase (EC 2.5.1.3). Genes: thiE (SPO0048, Q5LWJ0)
  2-(2-carboxy-4-methylthiazol-5-yl)ethyl phosphate + 4-amino-2-methyl-5-(diphosphooxymethyl)pyrimidine + 2 H(+) = thiamine phosphate + CO2 + diphosphate [RHEA:47848]
  4-methyl-5-(2-phosphooxyethyl)-thiazole + 4-amino-2-methyl-5-(diphosphooxymethyl)pyrimidine + H(+) = thiamine phosphate + diphosphate [RHEA:22328]
  2-[(2R,5Z)-2-carboxy-4-methylthiazol-5(2H)-ylidene]ethyl phosphate + 4-amino-2-methyl-5-(diphosphooxymethyl)pyrimidine + 2 H(+) = thiamine phosphate + CO2 + diphosphate [RHEA:47844]

Not placed at a step:
Member: aminopyrimidine aminohydrolase (EC 3.5.99.2). Genes: SPO0051 (Q5LWK6)
  4-amino-5-aminomethyl-2-methylpyrimidine + H2O = 4-amino-5-hydroxymethyl-2-methylpyrimidine + NH4(+) [RHEA:31799]
  thiamine + H2O = 5-(2-hydroxyethyl)-4-methylthiazole + 4-amino-5-hydroxymethyl-2-methylpyrimidine + H(+) [RHEA:17509]
Other members. Genes: thiD (SPO0045, Q5LWJ4)
